Organism: Ooceraea biroi. Proteins placed by automatic annotation (unreviewed entries).

Other members. Genes: X777_15435 (A0A026VVB7)

Pathway: sulfur metabolism (energy metabolism) in Ooceraea biroi.
